Metabolism of xenobiotics by cytochrome P450 in Gardnerella lacydonensis
Subsystem of 698956.3 (emmamglass/Gardnerella_Pangenome), a genome-scale metabolic model of Gardnerella lacydonensis. It holds 20 reactions and 2 genes.
The model file names no subsystems; reactions are grouped by the subsystem or pathway that their identifiers have in BiGG, VMH, KEGG or MetaCyc, so a group may be only a fragment of its pathway.
The model names genes by KEGG entries, such as abs:AZOBR_p1130155. These are probably homologs, not this organism's own genes.

1. glutathione-S-transferase, EC 2.5.1.18
   2,3-Epoxyaflatoxin B1 + GSH <=> Aflatoxin B1exo-8,9-epoxide-GSH  (cytosol)
   Genes: abs:AZOBR_p1130155

2. 1,1-Dichloroethylene-Epoxide:Glutathione S-(Chloroepoxyethyl)Transferase [2-(S-Glutathionyl)Acetyl-Chloride-Forming], EC 2.5.1.18
   2,2-Dichlorooxirane + GSH <=> 2-(S-Glutathionyl)acetyl chloride + H+ + Cl-  (cytosol)
   Genes: abs:AZOBR_p1130155

3. Trichloroethene:Glutathione S-(1,2-Dichlorovinyl)Transferase, EC 2.5.1.18
   TCE + GSH <=> DCVG + H+ + Cl-  (cytosol)
   Genes: abs:AZOBR_p1130155

4. 2-(S-Glutathionyl)Acetyl-Chloride:Glutathione 2-(S-Glutathionyl)Acetyltransferase, EC 2.5.1.18
   GSH + 2-(S-Glutathionyl)acetyl chloride <=> 2-(S-Glutathionyl)acetyl glutathione + H+ + Cl-  (cytosol)
   Genes: abs:AZOBR_p1130155

5. Chloroacetyl-Chloride:Glutathione S-Chloroacetyltransferase, EC 2.5.1.18
   Chloroacetyl chloride + GSH <=> S-(2-Chloroacetyl)glutathione + H+ + Cl-  (cytosol)
   Genes: abs:AZOBR_p1130155

6. 1-Nitro-5-Hydroxy-6-Glutathionyl-5,6-Dihydronaphthalene Glutathione-Lyase (Epoxide-Forming), EC 2.5.1.18
   1-Nitronaphthalene-5,6-oxide + GSH <=> 1-Nitro-5-hydroxy-6-glutathionyl-5,6-dihydronaphthalene  (cytosol)
   Genes: abs:AZOBR_p1130155

7. 1-Nitro-7-Hydroxy-8-Glutathionyl-7,8-Dihydronaphthalene Glutathione-Lyase (Epoxide-Forming), EC 2.5.1.18
   1-Nitronaphthalene-7,8-oxide + GSH <=> 1-Nitro-7-hydroxy-8-glutathionyl-7,8-dihydronaphthalene  (cytosol)
   Genes: abs:AZOBR_p1130155

8. 2,3-Dihydro-2-S-Glutathionyl-3-Hydroxy Bromobenzene Glutathione-Lyase (Epoxide-Forming), EC 2.5.1.18
   Bromobenzene-2,3-oxide + GSH <=> 2,3-Dihydro-2-S-glutathionyl-3-hydroxy bromobenzene  (cytosol)
   Genes: abs:AZOBR_p1130155

9. 7,8-dihydro-7-hydroxy-8-S-glutathionyl-benzo[a]pyrene hydrolase, EC 2.5.1.18
   Benzo[a]pyrene-cis-7,8-dihydrodiol + GSH <=> 7,8-Dihydro-7-hydroxy-8-S-glutathionyl-benzo[a]pyrene + H2O  (cytosol)
   Genes: abs:AZOBR_p1130155

10. (1S)-Hydroxy-(2S)-Glutathionyl-1,2-Dihydronaphthalene Glutathione-Lyase (Epoxide-Forming), EC 2.5.1.18
   (1S,2R)-Naphthalene epoxide + GSH <=> (1S)-Hydroxy-(2S)-glutathionyl-1,2-dihydronaphthalene  (cytosol)
   Genes: abs:AZOBR_p1130155

11. S-(2,2-Dichloro-1-Hydroxy)Ethyl-Glutathione 2,2-Dichloroacetaldehyde-Lyase (Glutathione-Forming), EC 2.5.1.18
   2,2-Dichloroacetaldehyde + GSH <=> S-(2,2-Dichloro-1-hydroxy)ethyl glutathione  (cytosol)
   Genes: abs:AZOBR_p1130155

12. 4,5-Dihydro-4-Hydroxy-5-S-Glutathionyl-Benzo[A]Pyrene Glutathione-Lyase (Epoxide-Forming), EC 2.5.1.18
   Benzo[a]pyrene-4,5-oxide + GSH <=> 4,5-Dihydro-4-hydroxy-5-S-glutathionyl-benzo[a]pyrene  (cytosol)
   Genes: abs:AZOBR_p1130155

13. 2-Bromoacetaldehyde:Glutathione S-(Formylmethyl)Transferase, EC 2.5.1.18
   2-Bromoacetaldehyde + GSH <=> HBr + S-(Formylmethyl)glutathione + H+  (cytosol)
   Genes: abs:AZOBR_p1130155

14. 1,2-Dibromoethane:Glutathione Ethylenetransferase, EC 2.5.1.18
   1,2-Dibromoethane + GSH <=> Glutathione episulfonium ion + H+ + 2 HBr  (cytosol)
   Genes: abs:AZOBR_p1130155

15. (1R)-Glutathionyl-(2R)-Hydroxy-1,2-Dihydronaphthalene Glutathione-Lyase (Epoxide-Forming), EC 2.5.1.18
   GSH + (1S,2R)-Naphthalene epoxide <=> (1R)-Glutathionyl-(2R)-hydroxy-1,2-dihydronaphthalene  (cytosol)
   Genes: abs:AZOBR_p1130155

16. 3,4-Dihydro-3-Hydroxy-4-S-Glutathionyl Bromobenzene Glutathione-Lyase (Epoxide-Forming), EC 2.5.1.18
   Bromobenzene-3,4-oxide + GSH <=> 3,4-Dihydro-3-hydroxy-4-S-glutathionyl bromobenzene  (cytosol)
   Genes: abs:AZOBR_p1130155

17. 1-Nitro-5-Glutathionyl-6-Hydroxy-5,6-Dihydronaphthalene Glutathione-Lyase (Epoxide-Forming), EC 2.5.1.18
   GSH + 1-Nitronaphthalene-5,6-oxide <=> 1-Nitro-5-glutathionyl-6-hydroxy-5,6-dihydronaphthalene  (cytosol)
   Genes: abs:AZOBR_p1130155

18. (1R)-Hydroxy-(2R)-Glutathionyl-1,2-Dihydronaphthalene Glutathione-Lyase (Epoxide-Forming), EC 2.5.1.18
   (1R,2S)-Naphthalene epoxide + GSH <=> (1R)-Hydroxy-(2R)-glutathionyl-1,2-dihydronaphthalene  (cytosol)
   Genes: abs:AZOBR_p1130155

19. 1-Nitro-7-Glutathionyl-8-Hydroxy-7,8-Dihydronaphthalene Glutathione-Lyase (Epoxide-Forming), EC 2.5.1.18
   GSH + 1-Nitronaphthalene-7,8-oxide <=> 1-Nitro-7-glutathionyl-8-hydroxy-7,8-dihydronaphthalene  (cytosol)
   Genes: abs:AZOBR_p1130155

20. Trichloroethanol:NAD+ oxidoreductase, EC 1.1.1.1
   Chloral hydrate + NADH + H+ <=> Trichloroethanol + H2O + NAD  (cytosol)
   Genes: gvg:HMPREF0421_20841